Type V secretion system in Ruegeria pomeroyi DSS-3

Genome GCF_000011965.2 (Alphaproteobacteria); 1 of 4 orthologous groups present.

- TamB, Autotransporter translocation and assembly protein TamB (COG2911): SPO_RS04370 (WP_011046616.1, 1360 aa)
Not found in this genome: FhaC (COG2831), Hia (COG5295), EstA (COG5571)
